D-ribose degradation in Neisseria weaveri

Class: Carbohydrate metabolism. Proteins placed by automatic annotation (unreviewed entries).

Sub-pathway: D-ribose 5-phosphate from beta-D-ribopyranose
Step 2 of 2: ribokinase (EC 2.7.1.15). Genes: rbsK (NCTC12742_01767, A0A3S5C4I5)
  D-ribose + ATP = D-ribose 5-phosphate + ADP + H(+) [RHEA:13697]
